L-cysteine biosynthesis I

Organism: Sphagnum fallax
Source: SfallaxCyc enzyme list, placed on PMN pathways by enzyme name (computationally predicted pathway/genome database)

Identifier: CYSTSYN-PWY
Pathway class: L-cysteine Biosynthesis
Linked pathways: L-cysteine -> L-methionine biosynthesis I; L-serine -> L-serine biosynthesis I
Evidence in the reference record: experimental

Summary (from the reference record of this pathway):
Cysteine biosynthesis represents the final step of sulfate assimilatory reduction and the sole entry point of reduced sulfur into an organic form in plants. Serine provides the amino acid backbone for cysteine synthesis which proceeds via the acetyl-activated intermediate O-acetylserine. Cysteine is not only a protein constituent, but a substrate for methionine biosynthesis, and a precursor for the synthesis of essential molecules such as glutathione, thiamine, biotin and coenzyme A. Both enzymes and the whole pathway occur in plastids, cytosol, and mitochondria. There are possible cross-talk and compensation of cysteine biosynthesis among the three subcellular locations[PMID 17293560]. Regulation mechanisms (reviewed in[PMID 16386330]): SAT activity limits the rate of cysteine formation. The cytosolic SAT isoforms are feedback inhibited by cysteine. In addition, SAT activity is regulated via the cysteine synthase complex (CSC) which consists of a dimmer of homotrimer SAT and a homodimer OAS-TL. By forming the complex, SAT becomes active whereas OAS-TL becomes inactive. When sulfide is in limited supply and OAS accumulates, it triggers the dissociation of the CSC complex. Thus SAT becomes inactive and consequently the consumption of serine and acetyl-CoA stops. The Arabidopsis genome contains five SAT genes and nine OAS-TL genes. SAT1, 3 and 5 are the predominantly expressed isoforms. The high Km of SAT2 and 4 suggests these two isoforms not likely important for cysteine biosynthesis in vivo[PMID 15579666]. OAS-TL A1, B and C are the three most expressed OAS-TL genes and the activities of the three isoforms have been characterized[PMID 10940562].

Steps:
1. L-serine + acetyl-CoA => O-acetyl-L-serine + coenzyme A (EC 2.3.1.30; SERINE-O-ACETTRAN-RXN)
   enzyme: serine acetyltransferase, encoded by Sphfalx05G090200, Sphfalx13G070900, Sphfalx01G182400, Sphfalx02G196200, Sphfalx05G032700
2. O-acetyl-L-serine + hydrogen sulfide => L-cysteine + acetate + H+ (EC 2.5.1.47; ACSERLY-RXN)
   enzyme: O-acetylserine sulfhydrylase, encoded by Sphfalx14G033400, Sphfalx01G145600, Sphfalx16G093900, Sphfalx16G093200, Sphfalx02G020600, Sphfalx16G093300, Sphfalx16G093500, Sphfalx10G040700, Sphfalx18G089900

Genes (14): Sphfalx05G090200, Sphfalx13G070900, Sphfalx01G182400, Sphfalx02G196200, Sphfalx05G032700, Sphfalx14G033400, Sphfalx01G145600, Sphfalx16G093900, Sphfalx16G093200, Sphfalx02G020600, Sphfalx16G093300, Sphfalx16G093500, Sphfalx10G040700, Sphfalx18G089900
